# Terpenoid backbone biosynthesis - Archaeoglobus sulfaticallidus
KEGG pathway ast00900
Organism: Archaeoglobus sulfaticallidus (Prokaryotes > Archaea > Methanobacteriota > Archaeoglobus)
Genes are placed on KEGG's reference pathway by orthology. The organism may not use every step.
Class: Metabolism > Metabolism of terpenoids and polyketides

[C5 isoprenoid biosynthesis, mevalonate pathway, archaea (module M00849, complete in this genome)]
1) Acetyl-CoA <=> Acetoacetyl-CoA. 2 Acetyl-CoA <=> CoA + Acetoacetyl-CoA (R00238, EC 2.3.1.9). Catalysed by acetyl-CoA C-acetyltransferase: Asulf_00173, Asulf_00174, Asulf_01123, Asulf_01192, Asulf_00728, Asulf_01605, Asulf_01431.
2) Acetoacetyl-CoA + Acetyl-CoA => (S)-3-Hydroxy-3-methylglutaryl-CoA. (S)-3-Hydroxy-3-methylglutaryl-CoA + CoA <=> Acetyl-CoA + H2O + Acetoacetyl-CoA (R01978, EC 2.3.3.10). Catalysed by hydroxymethylglutaryl-CoA synthase: Asulf_00727.
3) (S)-3-Hydroxy-3-methylglutaryl-CoA <=> (R)-Mevalonate. (R)-Mevalonate + CoA + 2 NAD+ <=> (S)-3-Hydroxy-3-methylglutaryl-CoA + 2 NADH + 2 H+ (R02081, EC 1.1.1.88). Catalysed by hydroxymethylglutaryl-CoA reductase: Asulf_02087.
4) (R)-Mevalonate => (R)-5-Phosphomevalonate. ATP + (R)-Mevalonate <=> ADP + (R)-5-Phosphomevalonate (R02245, EC 2.7.1.36). Catalysed by mevalonate kinase: Asulf_00537.
5) (R)-5-Phosphomevalonate => trans-Anhydromevalonate 5-phosphate. (R)-5-Phosphomevalonate <=> trans-Anhydromevalonate 5-phosphate + H2O (R12894, EC 4.2.1.182). Catalysed by phosphomecalonate degydratase small subunit: Asulf_00141; phosphomecalonate degydratase large subunit: Asulf_00994.
6) trans-Anhydromevalonate 5-phosphate => Isopentenyl phosphate. trans-Anhydromevalonate 5-phosphate <=> Isopentenyl phosphate + CO2 (R12895, EC 4.1.1.126). Catalysed by flavin prenyltransferase: Asulf_00202; anhydromevalonate phosphate decarboxylase: Asulf_01062.
7) From the product of step 3: (R)-Mevalonate => (R)-Mevalonate 3-phosphate. Reaction R10779. No gene is listed for this step.
8) (R)-Mevalonate 3-phosphate => (R)-Mevalonate 3,5-bisphosphate. Reaction R10780. No gene is listed for this step.
9) (R)-Mevalonate 3,5-bisphosphate => Isopentenyl phosphate. Reaction R10781. No gene is listed for this step.
10) Isopentenyl phosphate => Isopentenyl diphosphate. ATP + Isopentenyl phosphate <=> ADP + Isopentenyl diphosphate (R10093, EC 2.7.4.26). Catalysed by isopentenyl phosphate kinase: Asulf_00536.
11) Isopentenyl diphosphate <=> Dimethylallyl diphosphate (R01123, EC 5.3.3.2). Catalysed by isopentenyl-diphosphate Delta-isomerase: Asulf_00535.

[C10-C20 isoprenoid biosynthesis, bacteria (module M00364, complete in this genome)]
1) Dimethylallyl diphosphate + Isopentenyl diphosphate => Geranyl diphosphate. Dimethylallyl diphosphate + Isopentenyl diphosphate <=> Diphosphate + Geranyl diphosphate (R01658, EC 2.5.1.1). Catalysed by geranylgeranyl diphosphate synthase, type I: Asulf_00534.
2) Geranyl diphosphate + Isopentenyl diphosphate => trans,trans-Farnesyl diphosphate. Geranyl diphosphate + Isopentenyl diphosphate <=> Diphosphate + trans,trans-Farnesyl diphosphate (R02003, EC 2.5.1.10). Catalysed by geranylgeranyl diphosphate synthase, type I: Asulf_00534.
3) trans,trans-Farnesyl diphosphate + Isopentenyl diphosphate => Geranylgeranyl diphosphate. trans,trans-Farnesyl diphosphate + Isopentenyl diphosphate <=> Diphosphate + Geranylgeranyl diphosphate (R02061, EC 2.5.1.29). Catalysed by geranylgeranyl diphosphate synthase, type I: Asulf_00534.

[Further reactions]
- trans,trans-Farnesyl diphosphate => di-trans,poly-cis-Undecaprenyl diphosphate. trans,trans-Farnesyl diphosphate + 8 Isopentenyl diphosphate <=> di-trans,poly-cis-Undecaprenyl diphosphate + 8 Diphosphate (R06447, EC 2.5.1.31). Catalysed by undecaprenyl diphosphate synthase: Asulf_01284.
- trans,trans-Farnesyl diphosphate => all-trans-Octaprenyl diphosphate. trans,trans-Farnesyl diphosphate + 5 Isopentenyl diphosphate <=> all-trans-Octaprenyl diphosphate + 5 Diphosphate (R09248, EC 2.5.1.90). Catalysed by octaprenyl-diphosphate synthase: Asulf_00500.
- Geranylgeranyl diphosphate => tritrans,heptacis-Undecaprenyl diphosphate. Geranylgeranyl diphosphate + 7 Isopentenyl diphosphate <=> 7 Diphosphate + tritrans,heptacis-Undecaprenyl diphosphate (R09730, EC 2.5.1.89). Catalysed by tritrans,polycis-undecaprenyl-diphosphate synthase [geranylgeranyl-diphosphate specific]: Asulf_00506.

[Modules complete in this genome]
- C10-C20 isoprenoid biosynthesis, bacteria (M00364)
- C10-C20 isoprenoid biosynthesis, archaea (M00365)
- C5 isoprenoid biosynthesis, mevalonate pathway, archaea (M00849)
